Organism: Chara braunii
Source: MapMan bin assignment (PLAZA 5.0)

MiRNA pathway (8):
CBR_g38419, CBR_g49765, CBR_g57132, CBR_g34900, CBR_g20996, CBR_g26170, CBR_g16947, CBR_g261

MiRNA/siRNA methyltransferase (1):
CBR_g29910

MapMan bin: RNA processing > mRNA silencing
Identifier: 16.9
Parent bin: RNA processing
Child terms with annotated genes: RNA processing > mRNA silencing > miRNA pathway (8); RNA processing > mRNA silencing > miRNA/siRNA methyltransferase (HEN1) (1)
